Protoporphyrin-IX biosynthesis in Leptothrix cholodnii SP-6

Class: Porphyrin-containing compound metabolism. Proteins placed by automatic annotation (unreviewed entries).

Sub-pathway: 5-aminolevulinate from L-glutamyl-tRNA(Glu)
Step 1 of 2: glutamyl-tRNA reductase (EC 1.2.1.70). Genes: hemA (Lcho_0581, B1XYX2)
  (S)-4-amino-5-oxopentanoate + tRNA(Glu) + NADP(+) = L-glutamyl-tRNA(Glu) + NADPH + H(+) [RHEA:12344]

Sub-pathway: coproporphyrinogen-III from 5-aminolevulinate
Step 1 of 4: porphobilinogen synthase (EC 4.2.1.24). Genes: Lcho_0374 (B1XX03)
  2 5-aminolevulinate = porphobilinogen + 2 H2O + H(+) [RHEA:24064]
Step 2 of 4: hydroxymethylbilane synthase (EC 2.5.1.61). Genes: hemC (Lcho_0764, B1Y160)
  4 porphobilinogen + H2O = hydroxymethylbilane + 4 NH4(+) [RHEA:13185]
Step 3 of 4: uroporphyrinogen-III synthase (EC 4.2.1.75). Genes: Lcho_0765 (B1Y161)
  hydroxymethylbilane = uroporphyrinogen III + H2O [RHEA:18965]
Step 4 of 4: uroporphyrinogen decarboxylase (EC 4.1.1.37). Genes: hemE (Lcho_3524, B1Y3S5)
  uroporphyrinogen III + 4 H(+) = coproporphyrinogen III + 4 CO2 [RHEA:19865]

Sub-pathway: protoporphyrinogen-IX from coproporphyrinogen-III (AdoMet route)
Step 1 of 1: coproporphyrinogen dehydrogenase (EC 1.3.98.3). Genes: Lcho_2771 (B1XWN5)
  coproporphyrinogen III + 2 S-adenosyl-L-methionine = protoporphyrinogen IX + 2 5'-deoxyadenosine + 2 L-methionine + 2 CO2 [RHEA:15425]

Sub-pathway: protoporphyrinogen-IX from coproporphyrinogen-III (O2 route)
Step 1 of 1: coproporphyrinogen oxidase (EC 1.3.3.3). Genes: hemF (Lcho_1951, B1Y0W0)
  coproporphyrinogen III + O2 + 2 H(+) = protoporphyrinogen IX + 2 CO2 + 2 H2O [RHEA:18257]

Sub-pathway: protoporphyrin-IX from protoporphyrinogen-IX
Step 1 of 1. Genes: Lcho_4233 (B1XYP8)
  protoporphyrinogen IX + 3 A = protoporphyrin IX + 3 AH2 [RHEA:62000]
